Organism: Triticum turgidum
Source: MapMan bin assignment (PLAZA 5.0)

Genes assigned to this bin (4):
TRITD1Av1G068870, TRITD1Av1G225760, TRITD1Bv1G069850, TRITD1Bv1G223600

MapMan bin: Chromatin organisation > post-translational histone modification > histone lysine methylation > JmjC group histone demethylase activities > histone demethylase (PKDM7)
Identifier: 12.3.3.8.4
Parent bin: Chromatin organisation > post-translational histone modification > histone lysine methylation > JmjC group histone demethylase activities
